KBase model GCF_000026105.1: Pyruvate metabolism
Organism: Pseudomonas entomophila L48
11 reactions and 11 genes.
The model file names no subsystems; reactions are grouped by the subsystem or pathway that their identifiers have in BiGG, VMH, KEGG or MetaCyc, so a group may be only a fragment of its pathway.

1. (S)-lactaldehyde:NAD+ oxidoreductase (rxn01053_c0), EC 1.2.1.-, 1.2.1.21, 1.2.1.22
   H2O + NAD + L-Lactaldehyde ⇌ NADH + 2 H+ + L-Lactate  (cytosol)
   Genes: amaB

2. (S)-Lactate:ferricytochrome-c 2-oxidoreductase (rxn00145_c0), EC 1.1.2.3
   2 Cytochrome c3+ + L-Lactate ⇌ Pyruvate + 2 H+ + 2 Cytochrome c2+  (cytosol)
   Genes: lldD

3. (R)-Lactate:ferricytochrome-c 2-oxidoreductase (rxn00146_c0), EC 1.1.2.4
   2 Cytochrome c3+ + D-Lactate ⇌ Pyruvate + 2 H+ + 2 Cytochrome c2+  (cytosol)
   Genes: PSEEN_RS06305

4. ATP:pyruvate,water phosphotransferase (rxn00147_c0), EC 2.7.9.2
   H2O + ATP + Pyruvate → Phosphate + AMP + Phosphoenolpyruvate + 3 H+  (cytosol)
   Genes: ppsA

5. phosphate:oxaloacetate carboxy-lyase (adding phosphate;phosphoenolpyruvate-forming) (rxn00251_c0), EC 4.1.1.31
   Phosphate + Oxaloacetate + H+ ⇌ H2O + CO2 + Phosphoenolpyruvate  (cytosol)
   Genes: ppc

6. (R)-Lactate:NAD+ oxidoreductase (rxn00500_c0), EC 1.1.1.28
   NAD + D-Lactate ⇌ NADH + Pyruvate + H+  (cytosol)
   Genes: PSEEN_RS06305

7. (R)-S-Lactoylglutathione hydrolase (rxn01274_c0), EC 3.1.2.6
   H2O + (R)-S-Lactoylglutathione → GSH + H+ + D-Lactate  (cytosol)
   Genes: gloB

8. (R)-S-Lactoylglutathione methylglyoxal-lyase (isomerizing) (rxn01834_c0), EC 4.4.1.5
   (R)-S-Lactoylglutathione ⇌ GSH + 2-Oxopropanal  (cytosol)
   Genes: gloA and PSEEN_RS12130

9. acetyl-CoA:glyoxylate C-acetyltransferase (thioester-hydrolysing, carboxymethyl-forming) (rxn00330_c0), EC 2.3.3.9, 4.1.3.2
   H2O + Acetyl-CoA + Glyoxalate → CoA + H+ + L-Malate  (cytosol)
   Genes: PSEEN_RS23710

10. (S)-Malate:(acceptor) oxidoreductase (rxn00935_c0), EC 1.1.5.4
   FAD + H+ + L-Malate ⇌ Oxaloacetate + FADH2  (cytosol)
   Genes: mqo and mqo and mqo and mqo

11. (S)-Malate:NADP+ oxidoreductase(oxaloacetate-decarboxylating) (rxn00161_c0), EC 1.1.1.40
   NADP + L-Malate → NADPH + CO2 + Pyruvate  (cytosol)
   Genes: PSEEN_RS01495